Hydrogen sulfide biosynthesis in Thermocrinis ruber

Class: Sulfur metabolism. Proteins placed by automatic annotation (unreviewed entries).

Sub-pathway: sulfite from sulfate
Step 1 of 3: sulfate adenylyltransferase (EC 2.7.7.4). Genes: sat (THERU_04970, W0DCV2)
  sulfate + ATP + H(+) = adenosine 5'-phosphosulfate + diphosphate [RHEA:18133]
